L-arginine degradation via ADI pathway in Isoptericola variabilis 225

Class: Amino-acid degradation. Proteins placed by automatic annotation (unreviewed entries).

Sub-pathway: carbamoyl phosphate from L-arginine
Step 1 of 2: arginine deiminase (EC 3.5.3.6). Genes: arcA (Isova_1842, F6FWY8)
  L-arginine + H2O = L-citrulline + NH4(+) [RHEA:19597]
